Phenylalanine metabolism - Aeromicrobium sp. A1-2
KEGG pathway aeb00360
Organism: Aeromicrobium sp. A1-2 (Prokaryotes > Bacteria > Actinomycetota > Aeromicrobium)
The steps and any description are KEGG's general ones. This genome's genes are matched to them by orthology.
Class: Metabolism > Amino acid metabolism

Phenylacetate degradation, phenylaxetate => acetyl-CoA/succinyl-CoA (module M00878, partly present)
Step 1: Phenylacetic acid => Phenylacetyl-CoA. ATP + Phenylacetic acid + CoA <=> AMP + Diphosphate + Phenylacetyl-CoA (R02539, EC 6.2.1.30). Catalysed by phenylacetate-CoA ligase: paaF (C6I20_12955).
Step 2: Phenylacetyl-CoA => 2-(1,2-Epoxy-1,2-dihydrophenyl)acetyl-CoA. Phenylacetyl-CoA + Oxygen + NADPH + H+ <=> 2-(1,2-Epoxy-1,2-dihydrophenyl)acetyl-CoA + H2O + NADP+ (R09838, EC 1.14.13.149). Catalysed by ring-1,2-phenylacetyl-CoA epoxidase subunit PaaC: paaI (C6I20_12935); ring-1,2-phenylacetyl-CoA epoxidase subunit PaaD: paaJ (C6I20_12930); ring-1,2-phenylacetyl-CoA epoxidase subunit PaaE: paaK (C6I20_12925).
Step 3: 2-(1,2-Epoxy-1,2-dihydrophenyl)acetyl-CoA <=> 2-Oxepin-2(3H)-ylideneacetyl-CoA (R09837, EC 5.3.3.18). Catalysed by 2-(1,2-epoxy-1,2-dihydrophenyl)acetyl-CoA isomerase: C6I20_02460, C6I20_03660.
Step 4: 2-Oxepin-2(3H)-ylideneacetyl-CoA => 3-Oxo-5,6-dehydrosuberyl-CoA semialdehyde. 2-Oxepin-2(3H)-ylideneacetyl-CoA + H2O <=> 3-Oxo-5,6-dehydrosuberyl-CoA semialdehyde (R09836, EC 3.3.2.12). Catalysed by oxepin-CoA hydrolase / 3-oxo-5,6-dehydrosuberyl-CoA semialdehyde dehydrogenase: C6I20_12950.
Step 5: 3-Oxo-5,6-dehydrosuberyl-CoA semialdehyde => 3-Oxo-5,6-dehydrosuberyl-CoA. 3-Oxo-5,6-dehydrosuberyl-CoA semialdehyde + NADP+ + H2O <=> 3-Oxo-5,6-dehydrosuberyl-CoA + NADPH + H+ (R09820, EC 1.2.1.91). Catalysed by oxepin-CoA hydrolase / 3-oxo-5,6-dehydrosuberyl-CoA semialdehyde dehydrogenase: C6I20_12950.
Step 6: 3-Oxo-5,6-dehydrosuberyl-CoA => 5-Carboxy-2-pentenoyl-CoA. 3-Oxo-5,6-dehydrosuberyl-CoA + CoA <=> 5-Carboxy-2-pentenoyl-CoA + Acetyl-CoA (R09839, EC 2.3.1.223). Catalysed by 2-(1,2-epoxy-1,2-dihydrophenyl)acetyl-CoA isomerase: C6I20_02460, C6I20_03660.
Step 7: 5-Carboxy-2-pentenoyl-CoA => (3S)-3-Hydroxyadipyl-CoA. 5-Carboxy-2-pentenoyl-CoA + H2O <=> (3S)-3-Hydroxyadipyl-CoA (R06942, EC 4.2.1.17). Catalysed by enoyl-CoA hydratase: C6I20_10250, C6I20_16490.
Step 8: (3S)-3-Hydroxyadipyl-CoA => 3-Oxoadipyl-CoA. (3S)-3-Hydroxyadipyl-CoA + NAD+ <=> 3-Oxoadipyl-CoA + NADH + H+ (R06941, EC 1.1.1.157). Catalysed by 3-hydroxybutyryl-CoA dehydrogenase: C6I20_10365.
Step 9: 3-Oxoadipyl-CoA => Succinyl-CoA. Reaction R00829. No gene is listed for this step.

Further reactions
* trans-Cinnamate => cis-3-(3-Carboxyethenyl)-3,5-cyclohexadiene-1,2-diol. trans-Cinnamate + Oxygen + NADH + H+ <=> cis-3-(3-Carboxyethenyl)-3,5-cyclohexadiene-1,2-diol + NAD+ (R06783, EC 1.14.12.19). Catalysed by 3-phenylpropionate/trans-cinnamate dioxygenase ferredoxin reductase component: C6I20_08585, C6I20_12220, C6I20_13785, C6I20_15880; 3-phenylpropionate/trans-cinnamate dioxygenase ferredoxin component: C6I20_06510.
* 2-Hydroxy-2,4-pentadienoate => 4-Hydroxy-2-oxopentanoate. 2-Hydroxy-2,4-pentadienoate + H2O <=> 4-Hydroxy-2-oxopentanoate (R02601, EC 4.2.1.80). Catalysed by 2-keto-4-pentenoate hydratase: C6I20_03235.
* 4-Hydroxy-2-oxopentanoate => Acetaldehyde. Acetaldehyde + Pyruvate <=> 4-Hydroxy-2-oxopentanoate (R00750, EC 4.1.3.39). Catalysed by 4-hydroxy 2-oxovalerate aldolase: dmpG (C6I20_03245).
* Acetaldehyde <=> Acetyl-CoA. Acetaldehyde + CoA + NAD+ <=> Acetyl-CoA + NADH + H+ (R00228, EC 1.2.1.10). Catalysed by acetaldehyde dehydrogenase: C6I20_03240.
* Phenylpropanoate => cis-3-(Carboxy-ethyl)-3,5-cyclo-hexadiene-1,2-diol. Phenylpropanoate + Oxygen + NADH + H+ <=> cis-3-(Carboxy-ethyl)-3,5-cyclo-hexadiene-1,2-diol + NAD+ (R06782, EC 1.14.12.19). Catalysed by 3-phenylpropionate/trans-cinnamate dioxygenase ferredoxin reductase component: C6I20_08585, C6I20_12220, C6I20_13785, C6I20_15880; 3-phenylpropionate/trans-cinnamate dioxygenase ferredoxin component: C6I20_06510.
* Phenylacetyl-CoA => Phenylacetic acid. Phenylacetyl-CoA + H2O <=> Phenylacetic acid + CoA (R09840, EC 3.1.2.-). Catalysed by acyl-CoA thioesterase: paaD (C6I20_12920).
* Phenylpyruvate <=> L-Phenylalanine. L-Phenylalanine + 2-Oxoglutarate <=> Phenylpyruvate + L-Glutamate (R00694, EC 2.6.1.9). Catalysed by histidinol-phosphate aminotransferase: C6I20_05795, C6I20_16355.
* D-Phenylalanine => Phenylpyruvate. D-Phenylalanine + H2O + Quinone <=> Phenylpyruvate + Ammonia + Hydroquinone (R01374, EC 1.4.5.1). Catalysed by D-amino-acid dehydrogenase: C6I20_12850.
* Phenylpyruvate => 2-Hydroxyphenylacetate. Phenylpyruvate + Oxygen <=> 2-Hydroxyphenylacetate + CO2 (R01372, EC 1.13.11.27). Catalysed by 4-hydroxyphenylpyruvate dioxygenase: hppD (C6I20_13985).
* 2-Phenylacetamide => Phenylacetic acid. 2-Phenylacetamide + H2O <=> Phenylacetic acid + Ammonia (R02540, EC 3.5.1.4). Catalysed by amidase: C6I20_04770, C6I20_12160, C6I20_16750.

Other genes on the map
* C6I20_12945: 1,2-phenylacetyl-CoA epoxidase subunit
* C6I20_12940: 1,2-phenylacetyl-CoA epoxidase subunit
